Protein modification > cysteine disulfide formation > endoplasmic reticulum > protein disulfide isomerase (PDI-S)
Oryza sativa ssp. indica, MapMan bin assignment (PLAZA 5.0)

Identifier: 18.12.1.6
Parent bin: Protein modification > cysteine disulfide formation > endoplasmic reticulum

Genes assigned to this bin (2):
- OsR498G0100866500.01
- OsR498G0509772600.01
